One subsystem of Path2Models BMID000000141289, a genome-scale metabolic model of Alteromonas macleodii (strain DSM 17117 / Deep ecotype): 33 reactions and 34 genes.
The model assigns no subsystems; reactions are grouped by the KEGG pathway of their KEGG reaction, so a group may be only a fragment of its pathway. Arrows are two-way because the pipeline did not curate directions.

1. succinyl-CoA:acetoacetate CoA-transferase, EC 2.8.3.5
   acetoacetate + succinyl-CoA(5-) <=> acetoacetyl-CoA(4-) + succinate(2-)  (intracellular)
   Genes: MADE_1009830 or MADE_1009835
   KEGG R00410

2. Acetyl-CoA:acetyl-CoA C-acetyltransferase, EC 2.3.1.16, 2.3.1.9
   CoA + acetoacetyl-CoA(4-) <=> 2 acetyl-CoA(4-)  (intracellular)
   Genes: MADE_1008455 or MADE_1008785
   KEGG R00238

3. (S)-3-hydroxy-3-methylglutaryl-CoA acetoacetate-lyase (acetyl-CoA-forming), EC 4.1.3.4
   acetoacetate + acetyl-CoA(4-) <=> (3S)-3-hydroxy-3-methylglutaryl-CoA(5-)  (intracellular)
   Genes: MADE_1008425
   KEGG R01360

4. (S)-3-Hydroxy-3-methylglutaryl-CoA hydro-lyase (trans-3-methylglutaconyl-CoA-forming), EC 4.2.1.18
   H2O + 3-methylglutaconyl-CoA <=> (3S)-3-hydroxy-3-methylglutaryl-CoA(5-)  (intracellular)
   Genes: MADE_1008435
   KEGG R02085

5. acetyl-CoA:propanoyl-CoA 2-C-acetyltransferase, EC 2.3.1.16, 2.3.1.9
   CoA + 2-methylacetoacetyl-CoA(4-) <=> acetyl-CoA(4-) + propionyl-CoA(4-)  (intracellular)
   Genes: MADE_1003305 or MADE_1006800 or MADE_1018745
   KEGG R00927

6. (S)-Methylmalonate semialdehyde:NAD+ oxidoreductase (CoA-propanoylating), EC 1.2.1.27
   CoA + NAD(+) + (S)-methylmalonate semialdehyde <=> NADH(2-) + CO(2) + propionyl-CoA(4-)  (intracellular)
   Genes: MADE_1016365
   KEGG R00935

7. R07603, EC 1.2.4.4
   2 H(+) + (S)-3-methyl-2-oxovalerate + Thiamine diphosphate <=> CO(2) + 2-Methyl-1-hydroxybutyl-TPP  (intracellular)
   Genes: MADE_1009900 or MADE_1009905 or MADE_1009910 or MADE_1014970
   KEGG R07603

8. R07604, EC 1.2.4.4
   H(+) + [Dihydrolipoyllysine-residue (2-methylpropanoyl)transferase] S-(2-methylbutanoyl)dihydrolipoyllysine + Thiamine diphosphate <=> 2-Methyl-1-hydroxybutyl-TPP + Enzyme N6-(lipoyl)lysine  (intracellular)
   Genes: MADE_1009900 or MADE_1009905 or MADE_1009910 or MADE_1014970
   KEGG R07604

9. enzyme N6-(dihydrolipoyl)lysine:NAD+ oxidoreductase, EC 1.8.1.4
   H(+) + NADH(2-) + Enzyme N6-(lipoyl)lysine <=> dihydrolipoylprotein + NAD(+)  (intracellular)
   Genes: MADE_1014970 or MADE_1009495 or MADE_1009500 or MADE_1009900 or MADE_1009905 or MADE_1009910 or MADE_1014975 or MADE_1014980
   KEGG R07618

10. (S)-2-methylbutanoyl-CoA:enzyme N6-(dihydrolipoyl)lysine S-(2-methylbutanoyl)transferase, EC 2.3.1.168
   dihydrolipoylprotein + 2-methylbutanoyl-CoA <=> CoA + [Dihydrolipoyllysine-residue (2-methylpropanoyl)transferase] S-(2-methylbutanoyl)dihydrolipoyllysine  (intracellular)
   Genes: MADE_1009910 or MADE_1009900 or MADE_1009905 or MADE_1014970
   KEGG R03174

11. 2-methylpropanoyl-CoA:enzyme N6-(dihydrolipoyl)lysine S-(2-methylpropanoyl)transferase, EC 2.3.1.168
   dihydrolipoylprotein + isobutyryl-CoA <=> CoA + [Dihydrolipoyllysine-residue (2-methylpropanoyl)transferase] S-(2-methylpropanoyl)dihydrolipoyllysine  (intracellular)
   Genes: MADE_1009910
   KEGG R02662

12. R07600, EC 1.2.4.4
   H(+) + [Dihydrolipoyllysine-residue (2-methylpropanoyl)transferase] S-(2-methylpropanoyl)dihydrolipoyllysine + Thiamine diphosphate <=> 2-Methyl-1-hydroxypropyl-TPP + Enzyme N6-(lipoyl)lysine  (intracellular)
   Genes: MADE_1009900 or MADE_1009905
   KEGG R07600

13. R07599, EC 1.2.4.4
   2 H(+) + 3-methyl-2-oxobutanoate + Thiamine diphosphate <=> CO(2) + 2-Methyl-1-hydroxypropyl-TPP  (intracellular)
   Genes: MADE_1009900 or MADE_1009905
   KEGG R07599

14. R07601, EC 1.2.4.4
   2 H(+) + 4-methyl-2-oxopentanoate + Thiamine diphosphate <=> CO(2) + 3-Methyl-1-hydroxybutyl-TPP  (intracellular)
   Genes: MADE_1009900 or MADE_1009905
   KEGG R07601

15. R07602, EC 1.2.4.4
   H(+) + [Dihydrolipoyllysine-residue (2-methylpropanoyl)transferase] S-(3-methylbutanoyl)dihydrolipoyllysine + Thiamine diphosphate <=> 3-Methyl-1-hydroxybutyl-TPP + Enzyme N6-(lipoyl)lysine  (intracellular)
   Genes: MADE_1009900 or MADE_1009905
   KEGG R07602

16. 3-methylbutanoyl-CoA:enzyme N6-(dihydrolipoyl)lysine S-(3-methylbutanoyl)transferase, EC 2.3.1.168
   dihydrolipoylprotein + isovaleryl-CoA <=> CoA + [Dihydrolipoyllysine-residue (2-methylpropanoyl)transferase] S-(3-methylbutanoyl)dihydrolipoyllysine  (intracellular)
   Genes: MADE_1009910
   KEGG R04097

17. (3R)-beta-leucine:NAD+ oxidoreductase(deaminating), EC 1.4.1.9
   H2O + (3R)-beta-leucine zwitterion + NAD(+) <=> H(+) + NADH(2-) + NH4(+) + 3-oxo-4-methylpentanoate  (intracellular)
   Genes: MADE_1006200
   KEGG R03960

18. L-leucine:NAD+ oxidoreductase (deaminating), EC 1.4.1.9
   H(+) + NADH(2-) + NH4(+) + 4-methyl-2-oxopentanoate <=> L-leucine zwitterion + H2O + NAD(+)  (intracellular)
   Genes: MADE_1006200 or MADE_1002160 or MADE_1002225
   KEGG R01088

19. L-Leucine:2-oxoglutarate aminotransferase, EC 2.6.1.42, 2.6.1.6, 2.6.1.67
   4-methyl-2-oxopentanoate + L-glutamate <=> L-leucine zwitterion + 2-oxoglutarate  (intracellular)
   Genes: MADE_1002160 or MADE_1002225 or MADE_1006200
   KEGG R01090

20. L-Valine:2-oxoglutarate aminotransferase, EC 2.6.1.42, 2.6.1.6
   3-methyl-2-oxobutanoate + L-glutamate <=> L-valine zwitterion + 2-oxoglutarate  (intracellular)
   Genes: MADE_1002160 or MADE_1002225 or MADE_1006200 or MADE_1013410
   KEGG R01214

21. L-Isoleucine:2-oxoglutarate aminotransferase, EC 2.6.1.42, 2.6.1.67
   2-oxoglutarate + L-isoleucine zwitterion <=> (S)-3-methyl-2-oxovalerate + L-glutamate  (intracellular)
   Genes: MADE_1002160 or MADE_1002225 or MADE_1006200
   KEGG R02199

22. L-Isoleucine:oxygen oxidoreductase (deaminating), EC 1.4.3.2
   H2O + L-isoleucine zwitterion + dioxygen <=> NH4(+) + hydrogen peroxide + (S)-3-methyl-2-oxovalerate  (intracellular)
   Genes: MADE_1002160 or MADE_1002225
   KEGG R02197

23. L-Valine:NAD+ oxidoreductase(deaminating), EC 1.4.1.23, 1.4.1.9
   H(+) + NADH(2-) + NH4(+) + 3-methyl-2-oxobutanoate <=> L-valine zwitterion + H2O + NAD(+)  (intracellular)
   Genes: MADE_1006200 or MADE_1002160 or MADE_1002225 or MADE_1013410
   KEGG R01434

24. 3-Hydroxy-2-methylpropanoate:NAD+ oxidoreductase, EC 1.1.1.31, 1.1.1.35
   3-hydroxy-2-isobutyrate + NAD(+) <=> H(+) + NADH(2-) + (S)-methylmalonate semialdehyde  (intracellular)
   Genes: MADE_1003310 or MADE_1006805 or MADE_1018740 or MADE_1009635 or MADE_1016370
   KEGG R05066

25. (S)-Methylmalonate semialdehyde:NAD+ oxidoreductase, EC 1.2.1.3
   H2O + NAD(+) + (S)-methylmalonate semialdehyde <=> 2 H(+) + NADH(2-) + methylmalonate(2-)  (intracellular)
   Genes: MADE_1002940
   KEGG R03869

26. (2S,3S)-3-hydroxy-2-methylbutanoyl-CoA:NAD+ oxidoreductase, EC 1.1.1.178, 1.1.1.35
   H(+) + NADH(2-) + 2-methylacetoacetyl-CoA(4-) <=> (2S,3S)-3-hydroxy-2-methylbutanoyl-CoA(4-) + NAD(+)  (intracellular)
   Genes: MADE_1003310 or MADE_1006805 or MADE_1018740
   KEGG R04203

27. (2S,3S)-3-Hydroxy-2-methylbutanoyl-CoA hydro-liase, EC 4.2.1.17
   H2O + 2-methylbut-2-enoyl-CoA <=> (2S,3S)-3-hydroxy-2-methylbutanoyl-CoA(4-)  (intracellular)
   Genes: MADE_1003310 or MADE_1006805 or MADE_1012105 or MADE_1018740
   KEGG R04204

28. 3-Methylcrotonoyl-CoA:carbon-dioxide ligase (ADP-forming), EC 6.4.1.4
   H(+) + ADP + phosphate + 3-methylglutaconyl-CoA <=> ATP + 3-methylbut-2-enoyl-CoA + bicarbonate  (intracellular)
   Genes: MADE_1008430 or MADE_1008440
   KEGG R04138

29. 3-Hydroxyisopentyl-CoA hydro-lyase, EC 4.2.1.17
   H2O + 3-methylbut-2-enoyl-CoA <=> 3-hydroxyisovaleryl-CoA  (intracellular)
   Genes: MADE_1003310 or MADE_1006805 or MADE_1012105 or MADE_1018740
   KEGG R04137

30. 3-methylbutanoyl-CoA:(acceptor) 2,3-oxidoreductase, EC 1.3.8.4, 1.3.8.7, 1.3.99.10, 1.3.99.3
   H(+) + isovaleryl-CoA + FAD <=> H(+) + FADH2 + 3-methylbut-2-enoyl-CoA  (intracellular)
   Genes: MADE_1008445 or MADE_1013470
   KEGG R04095

31. (S)-3-Hydroxyisobutyryl-CoA hydro-lyase, EC 4.2.1.17
   H2O + methacrylyl-CoA <=> (S)-3-hydroxyisobutyryl-CoA  (intracellular)
   Genes: MADE_1003310 or MADE_1006805 or MADE_1012105 or MADE_1018740
   KEGG R04224

32. 2-methylpropanoyl-CoA:(acceptor) 2,3-oxidoreductase, EC 1.3.8.1, 1.3.8.7, 1.3.99.-, 1.3.99.12
   AH2 + methacrylyl-CoA <=> isobutyryl-CoA + an oxidized electron acceptor  (intracellular)
   Genes: MADE_1013470 or MADE_1013730
   KEGG R02661

33. (S)-2-methylbutanoyl-CoA:acceptor 2,3-oxidoreductase, EC 1.3.8.1, 1.3.8.7, 1.3.99.12, 1.3.99.2, 1.3.99.3
   AH2 + 2-methylbut-2-enoyl-CoA <=> 2-methylbutanoyl-CoA + an oxidized electron acceptor  (intracellular)
   Genes: MADE_1013470 or MADE_1013730
   KEGG R03172

Genes: MADE_1014970, MADE_1009495, MADE_1009500, MADE_1009900, MADE_1009905, MADE_1009910, MADE_1014975, MADE_1014980, MADE_1008455, MADE_1008785, MADE_1008425, MADE_1009830, MADE_1009835, MADE_1006200, MADE_1008435, MADE_1008430, MADE_1008440, MADE_1003310, MADE_1006805, MADE_1012105, MADE_1018740, MADE_1008445, MADE_1013470, MADE_1002160, MADE_1002225, MADE_1013410, MADE_1003305, MADE_1006800, MADE_1018745, MADE_1009635, MADE_1016370, MADE_1002940, MADE_1016365, MADE_1013730

Subsystem: Valine, leucine and isoleucine degradation